A KEGG organism pathway
Organism: Acinonyx jubatus (cheetah) (Eukaryotes > Animals > Mammals > Carnivora)
Derived from the reference map by orthology, which does not show that the pathway is active here.

Interactions and regulation (reference wiring, genes placed by orthology):
Key: -> activation, -| inhibition, => induced expression, =| repressed expression, --- binding, -+- dissociation, ..> indirect effect, -/- lost interaction, ... state change.
NTNG1 --- LRRC4C
NTN1 -> DCC
DCC -> PLCG1/PLCG2
DCC -> PTK2 (phosphorylation)
DCC --- NCK1
NCK1 --- PAK1 group (PAK1, PAK2, PAK3, PAK4, PAK5, PAK6)
PTK2 -> FYN; SRC
SRC -> RAC1/RAC2/RAC3; CDC42/106972835 [CDC42]
CDC42/106972835 [CDC42] -> PAK1 group
RAC1/RAC2/RAC3 -> PAK1 group
FYN -> RAC1/RAC2/RAC3; CDC42/106972835 [CDC42]
FYN -| RHOA
RHOA -> ROCK1/ROCK2
PLCG1/PLCG2 -> Calcium cation (indirect effect)
Calcium cation -> PPP3CB group (PPP3CB, PPP3CC, PPP3CA, PPP3R1, PPP3R2)
PPP3CB group -> NFATC2/NFATC3/NFATC4 (dephosphorylation)
NTNG2 --- LRRC4
RGMA -> NEO1
NEO1 -> PTK2
NEO1 --- ARHGEF12
PTK2 -> RHOA (indirect effect)
ROCK1/ROCK2 -> MYL5 group (MYL5, MYL9, 106971575 [MYL12], 106971576 [MYL12]) (phosphorylation)
PTK2 -> DCC (phosphorylation)
SRC -> DCC (phosphorylation)
EFNA5 group (EFNA5, EFNA1, EFNA4, EFNA3, EFNA2) -> RASA1; FYN; EPHA1 group (EPHA1, EPHA2, EPHA3, EPHA4, EPHA5, EPHA6, EPHA7, EPHA8)
EPHA1 group -> ABL1; RASA1; NGEF
NGEF -> RHOA
NGEF -| RAC1/RAC2/RAC3; CDC42/106972835 [CDC42]
RASA1 -| HRAS/KRAS/NRAS
HRAS/KRAS/NRAS -> MAPK3/MAPK1 (indirect effect)
ABL1 -> ENAH
EFNB3/EFNB2/EFNB1 -> NCK2; EPHB1 group (EPHB1, EPHB2, EPHB3, EPHB4, EPHB6)
EFNB3/EFNB2/EFNB1 --- RGS3
RGS3 -| GNAI3/GNAI1
NCK2 -> PTK2
EPHB1 group -> ABL1; RASA1; NGEF
CXCL12 -> CXCR4
CXCR4 -> GNAI3/GNAI1
SLIT1 -> ROBO2; ROBO1
ROBO1 -> SRGAP3/SRGAP2/SRGAP1; the complex of NCK2 + PAK1 group
the complex of NCK2 + PAK1 group -> RAC1/RAC2/RAC3
SRGAP3/SRGAP2/SRGAP1 -| CDC42/106972835 [CDC42]
ROBO2 -> SRGAP3/SRGAP2/SRGAP1; the complex of NCK2 + PAK1 group
SLIT2 -> ROBO2; ROBO1
ROBO3 -| ROBO1
ABL1 -> ENAH; ROBO2; ROBO1 (phosphorylation)
PAK1 group --- NCK2
SEMA3B -> NRP1
L1CAM -> NRP1
PAK1 group -> LIMK1/LIMK2 (phosphorylation)
LIMK1/LIMK2 -| CFL1 group (CFL1, CFL2, 113598195 [CFL], 128311809 [CFL]) (phosphorylation)
FYN -> CDK5 (phosphorylation)
CDK5 -> DPYSL2 (phosphorylation)
FES -> DPYSL2 (phosphorylation)
RHOD -| RND1
RND1 -| RHOA
GSK3B -> DPYSL2 (phosphorylation)
SEMA7A -> PLXNC1; ITGB1
ITGB1 -> PTK2 (indirect effect)
PTK2 -> MAPK3/MAPK1 (indirect effect)
PLXNB1/PLXNB2 -| RAC1/RAC2/RAC3; RRAS
PLXNB1/PLXNB2 --- MET; RND1; ARHGEF12
RRAS -> RHOA
RHOA -> RAF1 (indirect effect)
ARHGEF12 -> RHOA
RND1 -> RHOA
SHH -> PTCH1; BOC
PTCH1 -> SMO
SMO -> PRKCA
SMO -> Calcium cation (indirect effect)
Calcium cation -> PRKCA
PRKCA -> ILK (phosphorylation)
BOC -> SMO
SMO -> FYN/SRC (phosphorylation, indirect effect)
WNT5B/WNT5A -> FZD3; RYK
RYK -> Calcium cation (indirect effect)
Calcium cation -> CAMK2B group (CAMK2B, CAMK2G, CAMK2D, CAMK2A)
FZD3 -> Calcium cation (indirect effect)
WNT4 -> FZD3
FZD3 -> PIK3CA group (PIK3CA, PIK3CB, PIK3CD, PIK3R2, PIK3R3, PIK3R1) (indirect effect)
PIK3CA group -> PDPK1 (indirect effect)
PDPK1 -> the complex of PRKCZ + PARD6A/PARD6B/PARD6G + PARD3 (indirect effect)
the complex of PRKCZ + PARD6A/PARD6B/PARD6G + PARD3 -| GSK3B (phosphorylation)
the complex of BMP7 + GDF7 -> the complex of BMPR1B + BMPR2
the complex of BMPR1B + BMPR2 -> LIMK1
LIMK1 -| CFL1 group (phosphorylation)
TRPC1 group (TRPC1, TRPC3, TRPC4, TRPC5, TRPC6) -> BMPR2
PPP3CB group -> SSH2/SSH3/SSH1
SSH2/SSH3/SSH1 -> CFL1 group (dephosphorylation)
PARD3 --- the complex of PRKCZ + PARD6A/PARD6B/PARD6G

Genes:
WNT4 (113599491): wingless-type MMTV integration site family, member 4 [K00408]
WNT5B (106965408): wingless-type MMTV integration site family, member 5 [K00444]
WNT5A (106967018): wingless-type MMTV integration site family, member 5 [K00444]
PIK3CA (106973880): phosphatidylinositol 4,5-bisphosphate 3-kinase catalytic subunit alpha isoform [K00922; EC 2.7.1.153]
PIK3CB (106984265): phosphatidylinositol 4,5-bisphosphate 3-kinase catalytic subunit beta isoform isoform X1 [K00922; EC 2.7.1.153]
PIK3CD (106984896): phosphatidylinositol 4,5-bisphosphate 3-kinase catalytic subunit delta isoform isoform X1 [K00922; EC 2.7.1.153]
PLCG1 (106974495): 1-phosphatidylinositol 4,5-bisphosphate phosphodiesterase gamma-1 isoform X1 [K01116; EC 3.1.4.11]
CDK5 (113596750): cyclin-dependent kinase 5 [K02090; EC 2.7.11.22]
FZD3 (106983024): frizzled-3 isoform X2 [K02329]
PIK3R2 (106969150): phosphatidylinositol 3-kinase regulatory subunit beta [K02649]
PIK3R3 (106973297): LOW QUALITY PROTEIN: phosphatidylinositol 3-kinase regulatory subunit gamma [K02649]
PIK3R1 (106976917): phosphatidylinositol 3-kinase regulatory subunit alpha isoform X2 [K02649]
PRKCA (106975306): protein kinase C alpha type isoform X1 [K02677; EC 2.7.11.13]
HRAS (106987957): GTPase HRas isoform X1 [K02833]
GSK3B (106968274): glycogen synthase kinase-3 beta isoform X2 [K03083; EC 2.7.11.26]
CXCR4 (106969444): C-X-C chemokine receptor type 4 [K04189]
PARD3 (106967346): partitioning defective protein 3 [K04237]
PPP3CB (106970974): serine/threonine-protein phosphatase 2B catalytic subunit beta isoform isoform X1 [K04348; EC 3.1.3.16]
PPP3CC (106981120): serine/threonine-protein phosphatase 2B catalytic subunit gamma isoform isoform X1 [K04348; EC 3.1.3.16]
PPP3CA (106982482): protein phosphatase 3 catalytic subunit alpha isoform X1 [K04348; EC 3.1.3.16]
RASA1 (106978599): Ras GTPase-activating protein 1 [K04352]
RAF1 (106977129): RAF proto-oncogene serine/threonine-protein kinase isoform X1 [K04366; EC 2.7.11.1]
MAPK3 (106969232): mitogen-activated protein kinase 3 isoform X2 [K04371; EC 2.7.11.24]
MAPK1 (106990008): mitogen-activated protein kinase 1 [K04371; EC 2.7.11.24]
RAC1 (106982604): ras-related C3 botulinum toxin substrate 1 isoform X2 [K04392]
106972835: cell division control protein 42 homolog [K04393]
CDC42 (106977652): cell division control protein 42 homolog isoform X1 [K04393]
PAK1 (106976449): serine/threonine-protein kinase PAK 1 [K04409; EC 2.7.11.1]
PAK2 (106987894): serine/threonine-protein kinase PAK 2 [K04410; EC 2.7.11.1]
RHOA (106979239): transforming protein RhoA [K04513]
ROCK1 (106970030): rho-associated protein kinase 1 isoform X1 [K04514; EC 2.7.11.39]
CAMK2B (106968235): calcium/calmodulin-dependent protein kinase type II subunit beta isoform X1 [K04515; EC 2.7.11.17]
CAMK2G (106970983): calcium/calmodulin-dependent protein kinase type II subunit gamma isoform X1 [K04515; EC 2.7.11.17]
CAMK2D (106977318): calcium/calmodulin-dependent protein kinase type II subunit delta isoform X1 [K04515; EC 2.7.11.17]
CAMK2A (106985400): calcium/calmodulin-dependent protein kinase type II subunit alpha isoform X1 [K04515; EC 2.7.11.17]
GNAI3 (106977809): guanine nucleotide-binding protein G(i) subunit alpha-3 [K04630]
GNAI1 (106982494): guanine nucleotide-binding protein G(i) subunit alpha-1 [K04630]
BMPR2 (106978276): bone morphogenetic protein receptor type-2 [K04671; EC 2.7.11.30]
TRPC1 (106982268): short transient receptor potential channel 1 isoform X7 [K04964]
TRPC3 (106977092): transient receptor potential cation channel subfamily C member 3 [K04966]
TRPC4 (106973836): transient receptor potential cation channel subfamily C member 4 [K04967]
TRPC5 (106985611): transient receptor potential cation channel subfamily C member 5 [K04968]
TRPC6 (106976483): transient receptor potential cation channel subfamily C member 6 [K04969]
MET (106970667): hepatocyte growth factor receptor isoform X2 [K05099; EC 2.7.10.1]
EPHA1 (106980745): ephrin type-A receptor 1 isoform X1 [K05102; EC 2.7.10.1]
EPHA2 (106975580): ephrin type-A receptor 2 [K05103; EC 2.7.10.1]
EPHA3 (106982850): ephrin type-A receptor 3 isoform X1 [K05104; EC 2.7.10.1]
EPHA4 (106970079): ephrin type-A receptor 4 isoform X2 [K05105; EC 2.7.10.1]
EPHA5 (106985298): ephrin type-A receptor 5 isoform X1 [K05106; EC 2.7.10.1]
EPHA6 (106982763): ephrin type-A receptor 6 isoform X1 [K05107; EC 2.7.10.1]
EPHA7 (106970862): ephrin type-A receptor 7 isoform X1 [K05108; EC 2.7.10.1]
EPHA8 (106977603): ephrin type-A receptor 8 [K05109; EC 2.7.10.1]
EPHB1 (106987575): ephrin type-B receptor 1 isoform X1 [K05110; EC 2.7.10.1]
EPHB2 (106977651): ephrin type-B receptor 2 isoform X5 [K05111; EC 2.7.10.1]
EPHB3 (106983809): ephrin type-B receptor 3 [K05112; EC 2.7.10.1]
EPHB4 (106974600): ephrin type-B receptor 4 isoform X1 [K05113; EC 2.7.10.1]
EPHB6 (106986530): ephrin type-B receptor 6 isoform X1 [K05114; EC 2.7.10.1]
RYK (106987541): tyrosine-protein kinase RYK isoform X1 [K05128; EC 2.7.10.1]
EFNA5 (106976458): ephrin-A5 isoform X1 [K05462]
EFNA1 (106988387): ephrin-A1 isoform X1 [K05462]
EFNA4 (106988391): ephrin-A4 isoform X1 [K05462]
EFNA3 (113596203): ephrin-A3 [K05462]
EFNA2 (113596378): ephrin-A2 isoform X1 [K05462]
EFNB3 (106972438): ephrin-B3 [K05463]
EFNB2 (106976973): ephrin-B2 [K05463]
EFNB1 (106981655): ephrin-B1 [K05463]
FYN (106968910): tyrosine-protein kinase Fyn isoform X1 [K05703; EC 2.7.10.2]
SRC (106974507): proto-oncogene tyrosine-protein kinase Src isoform X1 [K05704; EC 2.7.10.2]
ITGB1 (106967340): integrin beta-1 isoform X1 [K05719]
PTK2 (106984404): focal adhesion kinase 1 isoform X6 [K05725; EC 2.7.10.2]
PAK3 (106985609): serine/threonine-protein kinase PAK 3 isoform X1 [K05733; EC 2.7.11.1]
PAK4 (106988317): serine/threonine-protein kinase PAK 4 isoform X1 [K05734; EC 2.7.11.1]
PAK6 (106968580): serine/threonine-protein kinase PAK 6 [K05735; EC 2.7.11.1]
PAK5 (106976429): serine/threonine-protein kinase PAK 5 [K05736; EC 2.7.11.1]
LIMK1 (106977499): LIM domain kinase 1 isoform X1 [K05743; EC 2.7.11.1]
LIMK2 (106983306): LIM domain kinase 2 isoform X2 [K05744; EC 2.7.11.1]
ENAH (106968616): enabled [K05746]
CFL1 (106971215): cofilin-1 [K05765]
CFL2 (106987106): cofilin-2 [K05765]
113598195: cofilin-2-like [K05765]
128311809: cofilin-1-like [K05765]
SSH2 (106968702): protein phosphatase Slingshot homolog 2 isoform X4 [K05766; EC 3.1.3.16, 3.1.3.48]
SSH3 (106971107): protein phosphatase Slingshot homolog 3 isoform X1 [K05766; EC 3.1.3.16, 3.1.3.48]
SSH1 (106978250): protein phosphatase Slingshot homolog 1 isoform X1 [K05766; EC 3.1.3.16, 3.1.3.48]
PLCG2 (106984018): 1-phosphatidylinositol 4,5-bisphosphate phosphodiesterase gamma-2 isoform X1 [K05859; EC 3.1.4.11]
PARD6A (106972329): partitioning defective protein 6 [K06093]
PARD6B (106980381): partitioning defective protein 6 [K06093]
PARD6G (113602329): partitioning defective protein 6 [K06093]
PTCH1 (106971452): protein patched homolog 1 isoform X2 [K06225]
SMO (106973896): smoothened homolog isoform X1 [K06226]
PPP3R1 (106967692): serine/threonine-protein phosphatase 2B regulatory subunit [K06268]
PPP3R2 (106972076): serine/threonine-protein phosphatase 2B regulatory subunit [K06268]
ILK (106981151): integrin-linked protein kinase isoform X2 [K06272; EC 2.7.11.1]
PDPK1 (106978772): 3-phosphoinositide-dependent protein kinase 1 isoform X5 [K06276; EC 2.7.11.1]
SEMA7A (106979439): semaphorin 7 [K06529]
L1CAM (106989207): neural cell adhesion molecule L1 isoform X1 [K06550]
PLXNC1 (106973400): plexin C [K06572]
ABL1 (106985340): tyrosine-protein kinase ABL1 isoform X1 [K06619; EC 2.7.10.2]
NRP1 (106967344): neuropilin 1 [K06724]
ROBO1 (106987813): roundabout homolog 1 isoform X1 [K06753]
ROBO2 (106974538): roundabout homolog 2 isoform X1 [K06754]
ROBO3 (106976579): roundabout homolog 3 isoform X1 [K06755]
DCC (106981192): deleted in colorectal carcinoma [K06765]
NEO1 (106988303): LOW QUALITY PROTEIN: neogenin [K06766]
PLXNB1 (106979178): plexin-B1 isoform X1 [K06821]
PLXNB2 (106987622): plexin-B2 [K06821]
SLIT1 (106966925): slit 1 [K06838]
SLIT2 (106986833): slit 2 [K06839]
SEMA3B (106979256): semaphorin-3B isoform X3 [K06840]
NTN1 (106980628): netrin 1 [K06843]
NTN3 (106978716): netrin 3 [K06844]
NTN4 (106973426): netrin 4 [K06845]
PTPN11 (106982085): tyrosine-protein phosphatase non-receptor type 11 isoform X1 [K07293; EC 3.1.3.48]
106988776: tyrosine-protein phosphatase non-receptor type 11-like isoform X1 [K07293; EC 3.1.3.48]
NCK1 (106976791): NCK adaptor protein 1 [K07365]
NTNG1 (106974245): netrin-G1 isoform X5 [K07522]
LRRC4C (106983776): leucine-rich repeat-containing protein 4C [K07523]
RGS3 (106978423): regulator of G-protein signalling 3 [K07524]
NGEF (106975887): ephexin-1 isoform X2 [K07525]
SRGAP3 (106972350): SLIT-ROBO Rho GTPase-activating protein 3 isoform X1 [K07526]
SRGAP2 (106972923): SLIT-ROBO Rho GTPase-activating protein 2 isoform X1 [K07526]
SRGAP1 (106981354): SLIT-ROBO Rho GTPase-activating protein 1 isoform X1 [K07526]
FES (106965941): tyrosine-protein kinase Fes/Fps isoform X1 [K07527; EC 2.7.10.2]
DPYSL2 (106966538): dihydropyrimidinase-related protein 2 [K07528]
RHOD (106971109): Ras homolog gene family, member D [K07530]
RND1 (106969294): Rho family GTPase 1 [K07531]
ARHGEF12 (106974771): rho guanine nucleotide exchange factor 12 isoform X1 [K07532]
KRAS (106968778): GTPase KRas isoform X1 [K07827]
NRAS (106969596): GTPase NRas [K07828]
RRAS (106983109): Ras-related protein R-Ras [K07829]
RAC2 (106981077): Ras-related C3 botulinum toxin substrate 2 [K07860]
RAC3 (106986311): Ras-related C3 botulinum toxin substrate 3 [K07861]
CXCL12 (106972104): C-X-C motif chemokine 12 [K10031]
SHH (113596760): sonic hedgehog protein isoform X1 [K11988]
MYL5 (106981837): myosin regulatory light chain 5 [K12753]
MYL9 (106979297): myosin regulatory light polypeptide 9 [K12755]
106971575: myosin regulatory light polypeptide 9 isoform X1 [K12757]
106971576: myosin regulatory light chain 12B [K12757]
BMPR1B (106983784): bone morphogenetic protein receptor type-1B isoform X1 [K13578; EC 2.7.11.30]
LRRC4 (106988450): leucine-rich repeat-containing protein 4 [K16351]
NTNG2 (106985329): netrin-G2 isoform X10 [K16359]
BMP7 (113595797): bone morphogenetic protein 7 [K16621]
NFATC2 (106980384): nuclear factor of activated T-cells, cytoplasmic 2 [K17332]
NFATC3 (106971949): nuclear factor of activated T-cells, cytoplasmic 3 [K17333]
NFATC4 (106987847): nuclear factor of activated T-cells, cytoplasmic 4 [K17334]
ROCK2 (106977263): rho-associated protein kinase 2 isoform X1 [K17388; EC 2.7.11.39]
PRKCZ (106984642): protein kinase C zeta type isoform X1 [K18952; EC 2.7.11.13]
NCK2 (106977958): NCK adaptor protein 2 [K19862]
GDF7 (113592438): growth differentiation factor 7 [K20013]
BOC (106972290): brother of CDO [K20020]
RGMA (106975227): repulsive guidance molecule A [K23096]

Name of this pathway: Axon guidance - Acinonyx jubatus (cheetah)
KEGG pathway aju04360
Class: Organismal Systems > Development and regeneration
